One subsystem of AGORA2 Coprococcus comes ERR1204042, a genome-scale metabolic model of Coprococcus comes ERR1204042, version 2.01: 5 reactions and 4 genes.

1. L-arabinitol:NADP oxidoreductase, EC 1.1.1.21
   L-arabinitol + NADP+ <=> L-arabinose + H+ + NADPH  (cytosol)
   Genes: ERR1204042.contigs.RAST.CDS.733

2. L-arabinose isomerase, EC 5.3.1.4
   L-arabinose <=> L-Ribulose  (cytosol)
   Genes: ERR1204042.contigs.RAST.CDS.2494

3. Mannonate oxidoreductase, EC 1.1.1.57
   D-Mannonate + NAD+ <=> D-Fructuronate + H+ + NADH  (cytosol)
   Genes: ERR1204042.contigs.RAST.CDS.2907

4. L-ribulose-phosphate 4-epimerase, EC 5.1.3.4
   L-Ribulose 5-phosphate <=> D-xylulose 5-phosphate(2-)  (cytosol)
   Genes: ERR1204042.contigs.RAST.CDS.2495

5. xylose isomerase, EC 5.3.1.5
   aldehydo-D-xylose <=> D-xylulose  (cytosol)

Subsystem: Pentose and glucuronate interconversions